FAD biosynthesis in Hanamia caeni

Class: Cofactor biosynthesis. Proteins placed by automatic annotation (unreviewed entries).

Sub-pathway: FAD from FMN
Step 1 of 1: FAD synthase (EC 2.7.7.2); riboflavin kinase (EC 2.7.1.26). Genes: EFY79_09785 (A0A3M9NFP5)
  FMN + ATP + H(+) = FAD + diphosphate [RHEA:17237]
  riboflavin + ATP = FMN + ADP + H(+) [RHEA:14357]
